Pathway: Riboflavin metabolism - Campylobacter coli RM1875
KEGG pathway ccf00740
Organism: Campylobacter coli RM1875 (Prokaryotes > Bacteria > Campylobacterota > Campylobacter)
Projected from a reference pathway through KEGG orthologs, so not all of it need apply to this organism.
Class: Metabolism > Metabolism of cofactors and vitamins

Riboflavin biosynthesis, plants and bacteria, GTP => riboflavin/FMN/FAD (module M00125, partly present)
1) GTP => 2,5-Diamino-6-(5-phospho-D-ribosylamino)pyrimidin-4(3H)-one. GTP + 4 H2O <=> Formate + 2,5-Diamino-6-(5-phospho-D-ribosylamino)pyrimidin-4(3H)-one + 2 Orthophosphate (R00425, EC 3.5.4.25). Catalysed by GTP cyclohydrolase II: YSQ_04060; 3,4-dihydroxy 2-butanone 4-phosphate synthase / GTP cyclohydrolase II: YSQ_02465.
2) 2,5-Diamino-6-(5-phospho-D-ribosylamino)pyrimidin-4(3H)-one => 5-Amino-6-(5'-phosphoribosylamino)uracil. 2,5-Diamino-6-(5-phospho-D-ribosylamino)pyrimidin-4(3H)-one + H2O <=> 5-Amino-6-(5'-phosphoribosylamino)uracil + Ammonia (R03459, EC 3.5.4.26). Catalysed by diaminohydroxyphosphoribosylaminopyrimidine deaminase / 5-amino-6-(5-phosphoribosylamino)uracil reductase: YSQ_00715.
3) 5-Amino-6-(5'-phosphoribosylamino)uracil => 5-Amino-6-(5'-phospho-D-ribitylamino)uracil. 5-Amino-6-(5'-phospho-D-ribitylamino)uracil + NADP+ <=> 5-Amino-6-(5'-phosphoribosylamino)uracil + NADPH + H+ (R03458, EC 1.1.1.193). Catalysed by diaminohydroxyphosphoribosylaminopyrimidine deaminase / 5-amino-6-(5-phosphoribosylamino)uracil reductase: YSQ_00715.
4) 5-Amino-6-(5'-phospho-D-ribitylamino)uracil => 5-Amino-6-(1-D-ribitylamino)uracil. Reaction R07280. No gene is listed for this step.
5) New starting compound: D-Ribulose 5-phosphate => L-3,4-Dihydroxybutan-2-one 4-phosphate. D-Ribulose 5-phosphate <=> L-3,4-Dihydroxybutan-2-one 4-phosphate + Formate (R07281, EC 4.1.99.12). Catalysed by 3,4-dihydroxy 2-butanone 4-phosphate synthase / GTP cyclohydrolase II: YSQ_02465.
6) 5-Amino-6-(1-D-ribitylamino)uracil + L-3,4-Dihydroxybutan-2-one 4-phosphate => 6,7-Dimethyl-8-(D-ribityl)lumazine. 5-Amino-6-(1-D-ribitylamino)uracil + L-3,4-Dihydroxybutan-2-one 4-phosphate <=> 6,7-Dimethyl-8-(D-ribityl)lumazine + 2 H2O + Orthophosphate (R04457, EC 2.5.1.78). Catalysed by 6,7-dimethyl-8-ribityllumazine synthase: ribH (YSQ_07970).
7) 6,7-Dimethyl-8-(D-ribityl)lumazine => Riboflavin. 2 6,7-Dimethyl-8-(D-ribityl)lumazine <=> Riboflavin + 5-Amino-6-(1-D-ribitylamino)uracil (R00066, EC 2.5.1.9). Catalysed by riboflavin synthase: YSQ_02875.
8) Riboflavin => FMN. Reaction R00549. No gene is listed for this step.
9) FMN => FAD. Reaction R00161. No gene is listed for this step.

Further reactions
Dimethylallyl phosphate + Reduced FMN => Prenylated FMNH2. Dimethylallyl phosphate + Reduced FMN <=> Prenylated FMNH2 + Orthophosphate (R11225, EC 2.5.1.129). Catalysed by flavin prenyltransferase: YSQ_05565.
